L-arginine biosynthesis in Thiohalospira halophila DSM 15071

Class: Amino-acid biosynthesis. Proteins placed by automatic annotation (unreviewed entries).

Sub-pathway: N(2)-acetyl-L-ornithine from L-glutamate
Step 1 of 4: amino-acid N-acetyltransferase (EC 2.3.1.1). Genes: argA (SAMN05660831_01749, A0A1I1SP56)
  L-glutamate + acetyl-CoA = N-acetyl-L-glutamate + CoA + H(+) [RHEA:24292]
Step 1 of 4: amino-acid N-acetyltransferase (EC 2.3.1.1); glutamate N-acetyltransferase (EC 2.3.1.35). Genes: argJ (SAMN05660831_01251, A0A1I1QRV4)
  L-glutamate + acetyl-CoA = N-acetyl-L-glutamate + CoA + H(+) [RHEA:24292]
  N(2)-acetyl-L-ornithine + L-glutamate = N-acetyl-L-glutamate + L-ornithine [RHEA:15349]
Step 2 of 4: acetylglutamate kinase (EC 2.7.2.8). Genes: argB (SAMN05660831_01722, A0A1I1SKU0)
  N-acetyl-L-glutamate + ATP = N-acetyl-L-glutamyl 5-phosphate + ADP [RHEA:14629]
Step 3 of 4: N-acetyl-gamma-glutamyl-phosphate reductase (EC 1.2.1.38). Genes: argC (SAMN05660831_02210, A0A1I1UU87)
  N-acetyl-L-glutamate 5-semialdehyde + phosphate + NADP(+) = N-acetyl-L-glutamyl 5-phosphate + NADPH + H(+) [RHEA:21588]
Step 4 of 4: acetylornithine transaminase (EC 2.6.1.11). Genes: argD (SAMN05660831_01022, A0A1I1Q705)
  N(2)-acetyl-L-ornithine + 2-oxoglutarate = N-acetyl-L-glutamate 5-semialdehyde + L-glutamate [RHEA:18049]

Sub-pathway: carbamoyl phosphate from bicarbonate
Step 1 of 1: carbamoyl-phosphate synthase (glutamine-hydrolyzing) (EC 6.3.5.5). Genes: carA (SAMN05660831_02468, A0A1I1VS56)
  hydrogencarbonate + L-glutamine + 2 ATP + H2O = carbamoyl phosphate + L-glutamate + 2 ADP + phosphate + 2 H(+) [RHEA:18633]
  L-glutamine + H2O = L-glutamate + NH4(+) [RHEA:15889]
Step 1 of 1: carbamoyl-phosphate synthase (glutamine-hydrolyzing) (EC 6.3.5.5); carbamoyl-phosphate synthase (ammonia) (EC 6.3.4.16). Genes: carB (SAMN05660831_02467, A0A1I1VSF9)
  hydrogencarbonate + L-glutamine + 2 ATP + H2O = carbamoyl phosphate + L-glutamate + 2 ADP + phosphate + 2 H(+) [RHEA:18633]
  hydrogencarbonate + NH4(+) + 2 ATP = carbamoyl phosphate + 2 ADP + phosphate + 2 H(+) [RHEA:18029]

Sub-pathway: L-arginine from L-ornithine and carbamoyl phosphate
Step 2 of 3: argininosuccinate synthase (EC 6.3.4.5). Genes: argG (SAMN05660831_01038, A0A1I1Q7V3)
  L-citrulline + L-aspartate + ATP = 2-(N(omega)-L-arginino)succinate + AMP + diphosphate + H(+) [RHEA:10932]
Step 3 of 3: argininosuccinate lyase (EC 4.3.2.1). Genes: argH (SAMN05660831_01484, A0A1I1RJS0)
  2-(N(omega)-L-arginino)succinate = fumarate + L-arginine [RHEA:24020]
